A KEGG organism pathway
Organism: Phascolarctos cinereus (koala) (Eukaryotes > Animals > Mammals > other Metatheria)
Genes are placed on KEGG's reference pathway by orthology. The organism may not use every step.

[Interactions and regulation (reference wiring, genes placed by orthology)]
Dopamine activates DRD2, DRD1, DRD5 and DRD3/DRD4.
DRD2 indirectly inhibits TH/110205577 [TH].
DRD5 activates GNAQ and GNAS/GNAL.
GNAS/GNAL activates ADCY5.
ADCY5 activates 3',5'-Cyclic AMP.
3',5'-Cyclic AMP activates PRKACB/PRKACA/110199822 [PKA].
PRKACB/PRKACA/110199822 [PKA] activates CREB1 group (CREB1, ATF2, ATF4, CREB3L3, CREB3, CREB3L4, CREB3L2, CREB3L1, CREB5, ATF6B), PPP1R1B, CACNA1C/CACNA1D, GRIN2A/GRIN2B and GRIA1 group (GRIA1, GRIA2, GRIA3, GRIA4) by phosphorylation.
PRKACB/PRKACA/110199822 [PKA] indirectly activates MAPK11 group (MAPK11, MAPK12, MAPK13, MAPK14, MAPK10, MAPK8, MAPK9).
PRKACB/PRKACA/110199822 [PKA] inhibits 110211523 [SCN1A] by phosphorylation.
MAPK11 group activates FOS.
PPP1R1B inhibits PPP1CA/PPP1CC/PPP1CB.
PPP1CA/PPP1CC/PPP1CB inhibits CACNA1C/CACNA1D, GRIN2A/GRIN2B and GRIA1 group by dephosphorylation.
GNAQ activates PLCB3 group (PLCB3, PLCB1, PLCB4, PLCB2).
PLCB3 group activates D-myo-Inositol 1,4,5-trisphosphate and Diacylglycerol.
D-myo-Inositol 1,4,5-trisphosphate activates ITPR1/ITPR2/ITPR3.
Diacylglycerol activates PRKCA/PRKCB/PRKCG.
PRKCA/PRKCB/PRKCG activates FOS.
DRD1 activates GNAQ and GNAS/GNAL.
DRD2 activates SLC6A3.
DRD2 activates GNAI1 group (GNAI1, GNAI2, GNAI3, GNAO1, GNB1, GNB2, GNB3, GNB4, GNB5, GNG3, GNG4, GNG5, GNG7, GNG8, GNG10, GNG11, GNG12, GNG14, GNG13, GNGT1, GNGT2) and the complex of ARRB2/ARRB1 + PPP2CA group (PPP2CA, PPP2CB, PPP2R1B, PPP2R1A, PPP2R2B, PPP2R2D, PPP2R2C, PPP2R2A, PPP2R3A, PPP2R3C, PPP2R3B, PPP2R5B, PPP2R5C, PPP2R5D, PPP2R5E, PPP2R5A, LOC110194908).
GNAI1 group activates KCNJ3 group (KCNJ3, KCNJ6, KCNJ9, KCNJ5) and PLCB3 group.
GNAI1 group inhibits CACNA1A/CACNA1B, 110211523 [SCN1A] and ADCY5.
DRD3/DRD4 activates GNAI1 group.
Calcium cation activates CALML6 group (CALML6, CALM3, CALML4, CALM1, CALM2, 110199039 [CALM]), PRKCA/PRKCB/PRKCG and CREB1 group.
CALML6 group activates PPP3CC/PPP3CA/PPP3CB and CAMK2A group (CAMK2A, CAMK2B, CAMK2D, CAMK2G).
PPP3CC/PPP3CA/PPP3CB inhibits PPP1R1B and CACNA1C/CACNA1D by dephosphorylation.
PPP2CA group inhibits AKT2/AKT1/AKT3 by dephosphorylation.
AKT2/AKT1/AKT3 inhibits GSK3A/GSK3B by phosphorylation.
GSK3A/GSK3B indirectly inhibits GRIN2A/GRIN2B and the complex of KIF5C/KIF5A/KIF5B + GRIA1 group.
GSK3A/GSK3B indirectly activates the complex of CLOCK + BMAL1.

[Genes]
MAOA (110214802): LOW QUALITY PROTEIN: amine oxidase [flavin-containing] A [K00274; EC 1.4.3.4]
110214856: monoamine oxidase [K00274; EC 1.4.3.4]
TH (110197189): tyrosine 3-monooxygenase isoform X1 [K00501; EC 1.14.16.2]
110205577: tyrosine 3-monooxygenase [K00501; EC 1.14.16.2]
TOMT (110195205): transmembrane O-methyltransferase-like [K00545; EC 2.1.1.6]
COMT (110215186): LOW QUALITY PROTEIN: catechol O-methyltransferase [K00545; EC 2.1.1.6]
DDC (110205002): aromatic-L-amino-acid decarboxylase [K01593; EC 4.1.1.28, 4.1.1.105]
CALML6 (110197786): calmodulin-like protein 6 [K02183]
110199039: calmodulin-A-like [K02183]
CALM3 (110202401): calmodulin isoform X1 [K02183]
CALML4 (110205749): calmodulin-like protein 4 isoform X1 [K02183]
CALM1 (110217739): calmodulin [K02183]
CALM2 (110218482): calmodulin [K02183]
CLOCK (110200139): circadian locomoter output cycles protein kaput isoform X1 [K02223; EC 2.3.1.48]
BMAL1 (110218989): aryl hydrocarbon receptor nuclear translocator-like protein 1 isoform X1 [K02296]
PRKCA (110218307): protein kinase C alpha type [K02677; EC 2.7.11.13]
GSK3B (110208073): glycogen synthase kinase-3 beta isoform X1 [K03083; EC 2.7.11.26]
PPP2R1B (110210692): serine/threonine-protein phosphatase 2A 65 kDa regulatory subunit A beta isoform [K03456]
PPP2R1A (110219910): serine/threonine-protein phosphatase 2A 65 kDa regulatory subunit A alpha isoform [K03456]
DRD1 (110196092): D(1A) dopamine receptor [K04144]
DRD2 (110210666): D(2) dopamine receptor isoform X1 [K04145]
DRD3 (110222242): D(3) dopamine receptor isoform X1 [K04146]
DRD4 (110202979): D(4) dopamine receptor [K04147]
CACNA1A (110214234): LOW QUALITY PROTEIN: voltage-dependent P/Q-type calcium channel subunit alpha-1A [K04344]
110199822: cAMP-dependent protein kinase catalytic subunit alpha [K04345; EC 2.7.11.11]
PRKACB (110209926): cAMP-dependent protein kinase catalytic subunit beta [K04345; EC 2.7.11.11]
PRKACA (110214178): cAMP-dependent protein kinase catalytic subunit alpha isoform X1 [K04345; EC 2.7.11.11]
GNG12 (110212886): guanine nucleotide-binding protein G(I)/G(S)/G(O) subunit gamma-12 [K04347]
GNG14 (110214163): uncharacterized LOC105372280 homolog [K04347]
PPP3CC (110200396): serine/threonine-protein phosphatase 2B catalytic subunit gamma isoform isoform X1 [K04348; EC 3.1.3.16]
PPP3CA (110209680): serine/threonine-protein phosphatase 2B catalytic subunit alpha isoform isoform X1 [K04348; EC 3.1.3.16]
PPP3CB (110221443): serine/threonine-protein phosphatase 2B catalytic subunit beta isoform isoform X1 [K04348; EC 3.1.3.16]
PPP2R2B (110192878): serine/threonine-protein phosphatase 2A 55 kDa regulatory subunit B beta isoform isoform X1 [K04354]
PPP2R2D (110198683): serine/threonine-protein phosphatase 2A 55 kDa regulatory subunit B delta isoform isoform X1 [K04354]
PPP2R2C (110212192): LOW QUALITY PROTEIN: protein phosphatase 2, regulatory subunit B, gamma [K04354]
PPP2R2A (110222633): serine/threonine-protein phosphatase 2A 55 kDa regulatory subunit B alpha isoform isoform X1 [K04354]
ATF4 (110205802): cyclic AMP-dependent transcription factor ATF-4 [K04374]
FOS (110208312): proto-oncogene c-Fos [K04379]
LOC110194908 (110194908): serine/threonine-protein phosphatase 2A catalytic subunit beta isoform-like isoform X1 [K04382; EC 3.1.3.16]
PPP2CA (110211727): serine/threonine-protein phosphatase 2A catalytic subunit alpha isoform isoform X1 [K04382; EC 3.1.3.16]
PPP2CB (110223036): serine/threonine-protein phosphatase 2A catalytic subunit beta isoform [K04382; EC 3.1.3.16]
ARRB2 (110194241): beta-arrestin-2 [K04439]
ARRB1 (110210569): beta-arrestin-1 isoform X1 [K04439]
MAPK10 (110209710): mitogen-activated protein kinase 10 isoform X1 [K04440; EC 2.7.11.24]
MAPK8 (110215514): mitogen-activated protein kinase 8 isoform X1 [K04440; EC 2.7.11.24]
MAPK9 (110216709): mitogen-activated protein kinase 9 isoform X1 [K04440; EC 2.7.11.24]
MAPK11 (110205920): LOW QUALITY PROTEIN: mitogen-activated protein kinase 11 [K04441; EC 2.7.11.24]
MAPK12 (110205921): mitogen-activated protein kinase 12 isoform X1 [K04441; EC 2.7.11.24]
MAPK13 (110217326): mitogen-activated protein kinase 13 [K04441; EC 2.7.11.24]
MAPK14 (110217327): mitogen-activated protein kinase 14 isoform X1 [K04441; EC 2.7.11.24]
ATF2 (110211588): cyclic AMP-dependent transcription factor ATF-2 [K04450]
AKT2 (110202713): RAC-beta serine/threonine-protein kinase [K04456; EC 2.7.11.1]
AKT1 (110203042): LOW QUALITY PROTEIN: RAC-alpha serine/threonine-protein kinase [K04456; EC 2.7.11.1]
AKT3 (110205475): RAC-gamma serine/threonine-protein kinase isoform X1 [K04456; EC 2.7.11.1]
CAMK2A (110192850): calcium/calmodulin-dependent protein kinase type II subunit alpha isoform X1 [K04515; EC 2.7.11.17]
CAMK2B (110206572): calcium/calmodulin-dependent protein kinase type II subunit beta isoform X1 [K04515; EC 2.7.11.17]
CAMK2D (110218623): calcium/calmodulin-dependent protein kinase type II subunit delta isoform X1 [K04515; EC 2.7.11.17]
CAMK2G (110221437): calcium/calmodulin-dependent protein kinase type II subunit gamma isoform X1 [K04515; EC 2.7.11.17]
GNAO1 (110193656): guanine nucleotide-binding protein G(o) subunit alpha isoform X1 [K04534]
GNB1 (110200602): guanine nucleotide-binding protein G(I)/G(S)/G(T) subunit beta-1 [K04536]
GNB2 (110202795): guanine nucleotide-binding protein G(I)/G(S)/G(T) subunit beta-2 [K04537]
GNB4 (110204582): guanine nucleotide-binding protein subunit beta-4 [K04538]
GNB5 (110204813): LOW QUALITY PROTEIN: guanine nucleotide-binding protein subunit beta-5 [K04539]
GNG3 (110195466): guanine nucleotide-binding protein G(I)/G(S)/G(O) subunit gamma-3 [K04540]
GNG4 (110217882): guanine nucleotide-binding protein G(I)/G(S)/G(O) subunit gamma-4 [K04541]
GNG5 (110209930): guanine nucleotide-binding protein G(I)/G(S)/G(O) subunit gamma-5 [K04542]
GNG7 (110223453): guanine nucleotide-binding protein G(I)/G(S)/G(O) subunit gamma-7 [K04543]
GNG8 (110202405): guanine nucleotide-binding protein G(I)/G(S)/G(O) subunit gamma-8 isoform X1 [K04544]
GNG10 (110198231): guanine nucleotide-binding protein G(I)/G(S)/G(O) subunit gamma-10 [K04545]
GNG11 (110202413): guanine nucleotide-binding protein G(I)/G(S)/G(O) subunit gamma-11 [K04546]
GNG13 (110222026): guanine nucleotide-binding protein G(I)/G(S)/G(O) subunit gamma-13 [K04547]
GNGT1 (110202430): guanine nucleotide-binding protein G(T) subunit gamma-T1 [K04548]
GNGT2 (110215704): guanine nucleotide-binding protein G(I)/G(S)/G(O) subunit gamma-T2 [K04549]
GNAI1 (110206959): guanine nucleotide-binding protein G(i) subunit alpha-1 [K04630]
GNAI2 (110216929): guanine nucleotide-binding protein G(i) subunit alpha-2 [K04630]
GNAI3 (110218213): guanine nucleotide-binding protein G(k) subunit alpha isoform X1 [K04630]
GNAS (110205152): guanine nucleotide-binding protein G(s) subunit alpha [K04632]
GNAL (110207788): guanine nucleotide-binding protein G(olf) subunit alpha [K04633]
GNAQ (110214560): guanine nucleotide-binding protein G(q) subunit alpha [K04634]
110211523: voltage-gated sodium channel type I alpha [K04833]
CACNA1B (110205247): LOW QUALITY PROTEIN: voltage-dependent N-type calcium channel subunit alpha-1B [K04849]
CACNA1C (110218748): LOW QUALITY PROTEIN: voltage-dependent L-type calcium channel subunit alpha-1C [K04850]
CACNA1D (110197022): voltage-dependent L-type calcium channel subunit alpha-1D isoform X1 [K04851]
ITPR1 (110195613): inositol 1,4,5-trisphosphate receptor type 1 isoform X1 [K04958]
ITPR2 (110193334): inositol 1,4,5-trisphosphate receptor type 2 [K04959]
ITPR3 (110217180): inositol 1,4,5-trisphosphate receptor type 3 [K04960]
KCNJ3 (110220761): LOW QUALITY PROTEIN: G protein-activated inward rectifier potassium channel 1 [K04997]
KCNJ5 (110192579): G protein-activated inward rectifier potassium channel 4 [K04999]
KCNJ6 (110214930): G protein-activated inward rectifier potassium channel 2 isoform X1 [K05000]
KCNJ9 (110203104): G protein-activated inward rectifier potassium channel 3 [K05002]
SLC6A3 (110201221): sodium-dependent dopamine transporter isoform X1 [K05036]
GRIA1 (110202335): glutamate receptor 1 [K05197]
GRIA2 (110213704): glutamate receptor 2 [K05198]
GRIA3 (110200953): glutamate receptor 3 isoform X1 [K05199]
GRIA4 (110214998): glutamate receptor 4 [K05200]
GRIN2A (110198344): glutamate receptor ionotropic, NMDA 2A isoform X1 [K05209]
GRIN2B (110218783): LOW QUALITY PROTEIN: glutamate receptor ionotropic, NMDA 2B [K05210]
DRD5 (110212185): LOW QUALITY PROTEIN: D(1B) dopamine receptor [K05840]
PLCB3 (110195440): LOW QUALITY PROTEIN: 1-phosphatidylinositol 4,5-bisphosphate phosphodiesterase beta-3 [K05858; EC 3.1.4.11]
PLCB1 (110207938): 1-phosphatidylinositol 4,5-bisphosphate phosphodiesterase beta-1 isoform X1 [K05858; EC 3.1.4.11]
PLCB4 (110207974): 1-phosphatidylinositol 4,5-bisphosphate phosphodiesterase beta-4 isoform X1 [K05858; EC 3.1.4.11]
PLCB2 (110223673): 1-phosphatidylinositol 4,5-bisphosphate phosphodiesterase beta-2 isoform X1 [K05858; EC 3.1.4.11]
CREB1 (110223284): cyclic AMP-responsive element-binding protein 1 isoform X1 [K05870]
PPP1CA (110195486): serine/threonine-protein phosphatase PP1-alpha catalytic subunit [K06269; EC 3.1.3.16]
PPP1CC (110196829): serine/threonine-protein phosphatase PP1-gamma catalytic subunit [K06269; EC 3.1.3.16]
PPP1CB (110206445): serine/threonine-protein phosphatase PP1-beta catalytic subunit [K06269; EC 3.1.3.16]
GNB3 (110213789): guanine nucleotide-binding protein G(I)/G(S)/G(T) subunit beta-3 [K07825]
ADCY5 (110208122): LOW QUALITY PROTEIN: adenylate cyclase type 5 [K08045; EC 4.6.1.1]
SLC18A1 (110196419): chromaffin granule amine transporter isoform X1 [K08155]
SLC18A2 (110209553): synaptic vesicular amine transporter isoform X1 [K08155]
GSK3A (110219712): glycogen synthase kinase 3 alpha [K08822; EC 2.7.11.26]
CREB5 (110213063): cyclic AMP-responsive element-binding protein 5 isoform X1 [K09047]
CREB3L3 (110197489): cyclic AMP-responsive element-binding protein 3-like protein 3 isoform X1 [K09048]
CREB3 (110201451): cyclic AMP-responsive element-binding protein 3 isoform X1 [K09048]
CREB3L4 (110211994): cyclic AMP-responsive element-binding protein 3-like protein 4 isoform X1 [K09048]
CREB3L2 (110216252): cyclic AMP-responsive element-binding protein 3-like protein 2 isoform X1 [K09048]
CREB3L1 (110224036): cyclic AMP-responsive element-binding protein 3-like protein 1 [K09048]
ATF6B (110199423): LOW QUALITY PROTEIN: cyclic AMP-dependent transcription factor ATF-6 beta [K09049]
KIF5C (110207171): kinesin heavy chain [K10396; EC 5.6.1.3]
KIF5A (110210979): LOW QUALITY PROTEIN: kinesin heavy chain [K10396; EC 5.6.1.3]
KIF5B (110211255): kinesin-1 heavy chain isoform X1 [K10396; EC 5.6.1.3]
PPP2R3A (110208200): LOW QUALITY PROTEIN: serine/threonine-protein phosphatase 2A regulatory subunit B'' subunit alpha [K11583]
PPP2R3C (110211797): serine/threonine-protein phosphatase 2A regulatory subunit B'' subunit gamma isoform X1 [K11583]
PPP2R3B (110212739): serine/threonine-protein phosphatase 2A regulatory subunit B'' subunit beta isoform X1 [K11583]
PPP2R5B (110195321): serine/threonine-protein phosphatase 2A 56 kDa regulatory subunit beta isoform [K11584]
PPP2R5C (110197331): serine/threonine-protein phosphatase 2A 56 kDa regulatory subunit gamma isoform isoform X1 [K11584]
PPP2R5D (110201274): serine/threonine-protein phosphatase 2A 56 kDa regulatory subunit delta isoform [K11584]
PPP2R5E (110208451): serine/threonine-protein phosphatase 2A 56 kDa regulatory subunit epsilon isoform isoform X1 [K11584]
PPP2R5A (110222677): serine/threonine-protein phosphatase 2A 56 kDa regulatory subunit alpha isoform [K11584]
PPP1R1B (110215746): protein phosphatase 1 regulatory subunit 1B isoform X1 [K15494]
PRKCB (110214622): protein kinase C beta type isoform X1 [K19662; EC 2.7.11.13]
PRKCG (110220182): LOW QUALITY PROTEIN: protein kinase C gamma type [K19663; EC 2.7.11.13]

Name of this pathway: Dopaminergic synapse - Phascolarctos cinereus (koala)
KEGG pathway pcw04728
Class: Organismal Systems > Nervous system
